Pathway: Bacterial secretion system - Streptomyces violaceusniger
KEGG pathway svl03070
Organism: Streptomyces violaceusniger (Prokaryotes > Bacteria > Actinomycetota > Streptomyces)
Projected from a reference pathway through KEGG orthologs, so not all of it need apply to this organism.
Class: Environmental Information Processing > Membrane transport

[Genes]
Strvi_3032: protein-export membrane protein SecD [K03072]
Strvi_3033: protein-export membrane protein SecF [K03074]
Strvi_0854: preprotein translocase, SecE subunit [K03073]
Strvi_7031: preprotein translocase, SecG subunit [K03075]
Strvi_0893: preprotein translocase, SecY subunit [K03076]
Strvi_3031: preprotein translocase, YajC subunit [K03210]
Strvi_9230: membrane protein insertase, YidC/Oxa1 family [K03217]
Strvi_8243: membrane protein insertase, YidC/Oxa1 family [K03217]
Strvi_8396: Protein translocase subunit secA [K03070; EC 7.4.2.8]
Strvi_1937: signal recognition particle-docking protein FtsY [K03110]
Strvi_1943: signal recognition particle protein [K03106; EC 3.6.5.4]
Strvi_3352: sec-independent translocation protein mttA/Hcf106 [K03116]
Strvi_6639: Sec-independent protein translocase protein tatA/E-like protein [K03116]
Strvi_1468: Sec-independent protein translocase protein tatB-like protein [K03117]
Strvi_6638: Sec-independent protein translocase, TatC subunit [K03118]
